A KEGG organism pathway
Organism: Pandoraea pnomenusa RB38 (Prokaryotes > Bacteria > Betaproteobacteria > Pandoraea)
Genes are placed on KEGG's reference pathway by orthology. The organism may not use every step.

Reactions
  4,5-Dihydroxyphthalate => 3,4-Dihydroxybenzoate. 4,5-Dihydroxyphthalate <=> 3,4-Dihydroxybenzoate + CO2 (R01635, EC 4.1.1.55). Catalysed by 4,5-dihydroxyphthalate decarboxylase: DA70_09275.
  3,4-Dihydroxybenzoate => 3-Carboxy-cis,cis-muconate. 3,4-Dihydroxybenzoate + Oxygen <=> 3-Carboxy-cis,cis-muconate (R01631, EC 1.13.11.3). Catalysed by protocatechuate 3,4-dioxygenase, alpha subunit: DA70_11080; protocatechuate 3,4-dioxygenase, beta subunit: DA70_11085.
  4-Hydroxyphthalate => 3-Hydroxybenzoate. 4-Hydroxyphthalate <=> 3-Hydroxybenzoate + CO2 (R05375, EC 4.1.1.55). Catalysed by 4,5-dihydroxyphthalate decarboxylase: DA70_09275.
  Fluorene => Fluoren-9-ol. Fluorene + Oxygen + NADH + H+ <=> Fluoren-9-ol + NAD+ + H2O (R05422, EC 1.14.12.12, 1.14.12.-). Catalysed by naphthalene 1,2-dioxygenase ferredoxin component: DA70_21380; naphthalene 1,2-dioxygenase ferredoxin reductase component: DA70_21365.
  Fluorene => (+)-(3S,4R)-cis-3,4-Dihydroxy-3,4-dihydrofluorene. Fluorene + Oxygen + NADH + H+ <=> (+)-(3S,4R)-cis-3,4-Dihydroxy-3,4-dihydrofluorene + NAD+ (R05423, EC 1.14.12.12). Catalysed by naphthalene 1,2-dioxygenase ferredoxin component: DA70_21380; naphthalene 1,2-dioxygenase ferredoxin reductase component: DA70_21365.
  Anthracene => Anthracene-cis-1,2-dihydrodiol. Anthracene + Oxygen + NADH + H+ <=> Anthracene-cis-1,2-dihydrodiol + NAD+ (R07704, EC 1.14.12.12). Catalysed by naphthalene 1,2-dioxygenase ferredoxin component: DA70_21380; naphthalene 1,2-dioxygenase ferredoxin reductase component: DA70_21365.
  Benzo[a]pyrene => Benzo[a]pyrene-cis-9,10-dihydrodiol. Benzo[a]pyrene + Oxygen + NADH + H+ <=> Benzo[a]pyrene-cis-9,10-dihydrodiol + NAD+ (R09159, EC 1.14.12.12). Catalysed by naphthalene 1,2-dioxygenase ferredoxin component: DA70_21380; naphthalene 1,2-dioxygenase ferredoxin reductase component: DA70_21365.

Name of this pathway: Polycyclic aromatic hydrocarbon degradation - Pandoraea pnomenusa RB38
KEGG pathway ppno00624
Class: Metabolism > Xenobiotics biodegradation and metabolism
